A KEGG organism pathway
Organism: Zygosaccharomyces rouxii (Eukaryotes > Fungi > Ascomycetes > Saccharomycetes)
Projected from a reference pathway through KEGG orthologs, so not all of it need apply to this organism.

Reaction sequence 1
Step 1: Pyruvate => (S)-2-Acetolactate. (S)-2-Acetolactate + CO2 <=> 2 Pyruvate (R00226, EC 2.2.1.6). Catalysed by acetolactate synthase I/II/III large subunit: ZYRO0G19954g; acetolactate synthase I/III small subunit: ZYRO0E04994g.
Step 2: (S)-2-Acetolactate <=> 3-Hydroxy-3-methyl-2-oxobutanoic acid (R05071, EC 1.1.1.86). Catalysed by ketol-acid reductoisomerase: ZYRO0B08118g.
Step 3: 3-Hydroxy-3-methyl-2-oxobutanoic acid <=> (R)-2,3-Dihydroxy-3-methylbutanoate. (R)-2,3-Dihydroxy-3-methylbutanoate + NADP+ <=> 3-Hydroxy-3-methyl-2-oxobutanoic acid + NADPH + H+ (R04440, EC 1.1.1.86). Catalysed by ketol-acid reductoisomerase: ZYRO0B08118g.
  Alternative to steps 2-3: (S)-2-Acetolactate => (R)-2,3-Dihydroxy-3-methylbutanoate. (R)-2,3-Dihydroxy-3-methylbutanoate + NADP+ <=> (S)-2-Acetolactate + NADPH + H+ (R04439, EC 1.1.1.86). Catalysed by ketol-acid reductoisomerase: ZYRO0B08118g.
Step 4: (R)-2,3-Dihydroxy-3-methylbutanoate => 3-Methyl-2-oxobutanoic acid. (R)-2,3-Dihydroxy-3-methylbutanoate <=> 3-Methyl-2-oxobutanoic acid + H2O (R04441, EC 4.2.1.9). Catalysed by dihydroxy-acid dehydratase: ZYRO0B15356g, ZYRO0G11638g.
Step 5: 3-Methyl-2-oxobutanoic acid => L-Valine. L-Valine + 2-Oxoglutarate <=> 3-Methyl-2-oxobutanoic acid + L-Glutamate (R01214, EC 2.6.1.42). Catalysed by branched-chain amino acid aminotransferase: ZYRO0G00396g.
Step 6: New starting compound: 2-Oxobutanoate => (S)-2-Aceto-2-hydroxybutanoate. Pyruvate + 2-Oxobutanoate <=> (S)-2-Aceto-2-hydroxybutanoate + CO2 (R08648, EC 2.2.1.6). Catalysed by acetolactate synthase I/II/III large subunit: ZYRO0G19954g; acetolactate synthase I/III small subunit: ZYRO0E04994g.
Step 7: (S)-2-Aceto-2-hydroxybutanoate <=> (R)-3-Hydroxy-3-methyl-2-oxopentanoate (R05069, EC 1.1.1.86). Catalysed by ketol-acid reductoisomerase: ZYRO0B08118g.
Step 8: (R)-3-Hydroxy-3-methyl-2-oxopentanoate <=> (R)-2,3-Dihydroxy-3-methylpentanoate. (R)-2,3-Dihydroxy-3-methylpentanoate + NADP+ <=> (R)-3-Hydroxy-3-methyl-2-oxopentanoate + NADPH + H+ (R05068, EC 1.1.1.86). Catalysed by ketol-acid reductoisomerase: ZYRO0B08118g.
Step 9: (R)-2,3-Dihydroxy-3-methylpentanoate => (S)-3-Methyl-2-oxopentanoic acid. (R)-2,3-Dihydroxy-3-methylpentanoate <=> (S)-3-Methyl-2-oxopentanoic acid + H2O (R05070, EC 4.2.1.9). Catalysed by dihydroxy-acid dehydratase: ZYRO0B15356g, ZYRO0G11638g.
Step 10: (S)-3-Methyl-2-oxopentanoic acid => L-Isoleucine. L-Isoleucine + 2-Oxoglutarate <=> (S)-3-Methyl-2-oxopentanoic acid + L-Glutamate (R02199, EC 2.6.1.42). Catalysed by branched-chain amino acid aminotransferase: ZYRO0G00396g.

Reaction sequence 2
Step 1: 3-Methyl-2-oxobutanoic acid + Acetyl-CoA => alpha-Isopropylmalate. alpha-Isopropylmalate + CoA <=> Acetyl-CoA + 3-Methyl-2-oxobutanoic acid + H2O (R01213, EC 2.3.3.13). Catalysed by 2-isopropylmalate synthase: ZYRO0B09680g, ZYRO0C05324g.
Step 2: alpha-Isopropylmalate <=> (2R,3S)-3-Isopropylmalate. alpha-Isopropylmalate <=> 2-Isopropylmaleate + H2O (R03968, EC 4.2.1.33). Catalysed by 3-isopropylmalate dehydratase: ZYRO0G10076g. Then: (2R,3S)-3-Isopropylmalate <=> 2-Isopropylmaleate + H2O (R04001, EC 4.2.1.33). Catalysed by 3-isopropylmalate dehydratase: ZYRO0G10076g.
Step 3: (2R,3S)-3-Isopropylmalate => 4-Methyl-2-oxopentanoate. (2R,3S)-3-Isopropylmalate + NAD+ <=> (2S)-2-Isopropyl-3-oxosuccinate + NADH + H+ (R04426, EC 1.1.1.85). Catalysed by 3-isopropylmalate dehydrogenase: ZYRO0E04796g. Then: 4-Methyl-2-oxopentanoate + CO2 <=> (2S)-2-Isopropyl-3-oxosuccinate (R01652). Non-enzymatic.

Further reactions
  L-Threonine => 2-Oxobutanoate. L-Threonine <=> 2-Oxobutanoate + Ammonia (R00996, EC 4.3.1.19). Catalysed by threonine dehydratase: ZYRO0B02772g; L-serine/L-threonine ammonia-lyase: ZYRO0F15774g, ZYRO0F18524g.
  D-erythro-3-Methylmalate => 2-Oxobutanoate. 2-Oxobutanoate + CO2 + NADH + H+ <=> D-erythro-3-Methylmalate + NAD+ (R00994, EC 1.1.1.85). Catalysed by 3-isopropylmalate dehydrogenase: ZYRO0E04796g.
  L-Leucine <=> 4-Methyl-2-oxopentanoate. L-Leucine + 2-Oxoglutarate <=> 4-Methyl-2-oxopentanoate + L-Glutamate (R01090, EC 2.6.1.42). Catalysed by branched-chain amino acid aminotransferase: ZYRO0G00396g.

This pathway is Valine, leucine and isoleucine biosynthesis - Zygosaccharomyces rouxii.
KEGG pathway zro00290
Class: Metabolism > Amino acid metabolism

Modules complete in this genome
  Valine/isoleucine biosynthesis, pyruvate => valine / 2-oxobutanoate => isoleucine (M00019)
  Isoleucine biosynthesis, threonine => 2-oxobutanoate => isoleucine (M00570)
  Leucine biosynthesis, 2-oxoisovalerate => 2-oxoisocaproate (M00432)
